# Phytohormone action > signalling peptides > CRP (cysteine-rich-peptide) category > STIG1-peptide activity > STIG1/GRI-precursor polypeptide

Organism: Setaria italica
Source: MapMan bin assignment (PLAZA 5.0)

Genes assigned to this bin (4):
- Seita.1G026800
- Seita.3G295700
- Seita.3G295800
- Seita.5G000600

Identifier: 11.10.2.2.1
Parent bin: Phytohormone action > signalling peptides > CRP (cysteine-rich-peptide) category > STIG1-peptide activity
